Wighteone and luteone biosynthesis

Organism: Oryza minuta
Source: Plant Reactome R-OMI-1119472; GO: flavonoid phytoalexin biosynthetic process (GO:0009716)

Inferred computationally, by protein orthology, from the curated rice pathway; names of forms and residue numbers follow that pathway's proteins.

Part of: Secondary metabolism

Steps, following the curated links (steps without a link are placed after those that make their inputs):

Step 1. genistein+dimethylallyl-PP->lupiwighteone+diphosphate
Reaction: genistein + DMAPP → lupiwighteone + PPi
Takes place in: cytosol
Where:
  DMAPP = prenyl diphosphate
Leads to: step 2, step 3

Step 2. genistein+dimethylallyl-PP->isowighteone+diphosphate
Reaction: genistein + DMAPP → isowighteone + PPi
Takes place in: cytosol
Leads to: step 3

Step 3. genistein+dimethylallyl-PP->wighteone+diphosphate
Reaction: genistein + DMAPP → wighteone + PPi
Takes place in: cytosol

Step 4. 2'-hydroxygenistein+dimethylallyl-PP->luteone+diphosphate
Reaction: 2'-hydroxygenistein + DMAPP → luteone + PPi
Takes place in: cytosol

Step 5. 2'-hydroxygenistein+dimethylallyl-PP->phaseoluteone+diphosphate
Reaction: 2'-hydroxygenistein + DMAPP → phaseoluteone + PPi
Takes place in: cytosol